A KEGG organism pathway
Organism: Aquifex aeolicus (Prokaryotes > Bacteria > Aquificota > Aquifex)
The steps and any description are KEGG's general ones. This genome's genes are matched to them by orthology.

## Genes
  hfq (aq_108b): host factor I [K03666]
  trpE (aq_582): anthranilate synthase component I [K01657; EC 4.1.3.27]
  trpG (aq_549): anthranilate synthase component II [K01658; EC 4.1.3.27]
  fadD (aq_999): long-chain-fatty-acid CoA ligase [K01897; EC 6.2.1.3]
  ribD1 (aq_138): riboflavin specific deaminase [K11752; EC 3.5.4.26, 1.1.1.193]
  oppA (aq_1441): transporter (extracellular solute binding protein family 5) [K02035]
  oppB (aq_481): transporter (OppBC family) [K02033]
  oppC (aq_1509): oligopeptide transport system permease [K02034]
  abcT9 (aq_2160): ABC transporter [K02031]
  abcT11 (aq_2122): ABC transporter [K02032]
  aq_175: hypothetical protein [K03217]
  secG (aq_098): protein export membrane protein SecG [K03075]
  secY (aq_079): preprotein translocase SecY [K03076]
  aq_1254: hypothetical protein [K03210]
  secA (aq_1870): preprotein translocase SecA subunit [K03070; EC 7.4.2.8]
  ftsY (aq_920): cell division protein FtsY [K03110]
  ffh (aq_1720): signal recognition particle receptor protein [K03106; EC 3.6.5.4]

This pathway is Quorum sensing - Aquifex aeolicus.
KEGG pathway aae02024
Class: Cellular Processes > Cellular community - prokaryotes
